Organism: Mycolicibacterium brumae. Proteins placed by automatic annotation (unreviewed entries).

Other members. Genes: CQY22_004250 (A0A2G5PEX0)

Pathway: protein glycosylation (protein modification) in Mycolicibacterium brumae.
